Purine catabolism in Helicobacter pylori 26695 1MET
Subsystem of AGORA2 Helicobacter pylori 26695 1MET, a genome-scale metabolic model of Helicobacter pylori 26695 1MET, version 2.01. It holds 6 reactions and 2 genes.
Reactions are grouped by the subsystem they have in other AGORA2 strains.

- 2-deoxyadenosine + phosphate <=> 2-Deoxy-D-ribose 1-phosphate + Adenine in the cytoplasm. Purine-Nucleoside Phosphorylase (Deoxyadenosine) (EC 2.4.2.1), encoded by Helicobacter_pylori_26695_1MET__.RAST.CDS.1236. Rhea 27745; KEGG R02557; MetaNetX MNXR103344.
- Deoxyguanosine + phosphate <=> 2-Deoxy-D-ribose 1-phosphate + Guanine in the cytoplasm. Purine-Nucleoside Phosphorylase (Deoxyguanosine) (EC 2.4.2.1, 2.4.2.4), encoded by Helicobacter_pylori_26695_1MET__.RAST.CDS.1236. Rhea 27741; KEGG R01969; MetaNetX MNXR103346.
- Deoxyinosine + phosphate <=> 2-Deoxy-D-ribose 1-phosphate + Hypoxanthine in the cytoplasm. Purine-Nucleoside Phosphorylase (Deoxyinosine) (EC 2.4.2.1, 2.4.2.4), encoded by Helicobacter_pylori_26695_1MET__.RAST.CDS.1236. Rhea 27753; KEGG R02748; MetaNetX MNXR103348.
- Inosine + phosphate <=> Hypoxanthine + alpha-D-Ribose 1-phosphate in the cytoplasm. Purine-Nucleoside Phosphorylase (Inosine) (EC 2.4.2.1, 2.4.2.15), encoded by Helicobacter_pylori_26695_1MET__.RAST.CDS.1236. Rhea 27649; KEGG R01863; MetaNetX MNXR103347.
- Guanosine + phosphate <=> Guanine + alpha-D-Ribose 1-phosphate in the cytoplasm. Purine-Nucleoside Phosphorylase (Guanosine) (EC 2.4.2.1, 2.4.2.15), encoded by Helicobacter_pylori_26695_1MET__.RAST.CDS.1236. Rhea 13236; KEGG R02147; MetaNetX MNXR103345.
- Diphosphate + Xanthosine 5-phosphate <=> 5-Phospho-alpha-D-ribose 1-diphosphate + Xanthine in the cytoplasm. Xanthine phosphoribosyltransferase, reversible (EC 2.4.2.22, 2.4.2.8), encoded by Helicobacter_pylori_26695_1MET__.RAST.CDS.768. MetaNetX MNXR70076.